Exopolysaccharide biosynthesis - Bifidobacterium breve ACS-071-V-Sch8b
KEGG pathway bbv00543
Organism: Bifidobacterium breve ACS-071-V-Sch8b (Prokaryotes > Bacteria > Actinomycetota > Bifidobacterium)
Genes are placed on KEGG's reference pathway by orthology. The organism may not use every step.
Class: Metabolism > Glycan biosynthesis and metabolism

Genes:
  HMPREF9228_1520: glycosyltransferase, group 4 family [K02851; EC 2.7.8.33, 2.7.8.35]
